Clusters of the STRING functional association network
Organism: Callithrix jacchus
Each line gives the genes, then the name.

NME6, RRM2, HDDC3, AK3, NME4, ENTPD2, ENTPD8, NME3, RRM1, RRM2B, NTPCR, NME1, CANT1, ITPA, CMPK1, ENTPD1, NME7, NME2, ENTPD6, ENTPD3, ENTPD5, GUK1 -> Pyrimidine metabolism, and ITP metabolic process
RRM2, AK3, NME4, ENTPD2, NME3, RRM1, RRM2B, NTPCR, NME1, NME2 -> Nucleoside diphosphate kinase, active site, and Ribonucleoside-diphosphate reductase activity
NME4, NME3, NTPCR, NME1, NME2 -> Nucleoside diphosphate kinase, active site
ENTPD8, CANT1, CMPK1, ENTPD6, ENTPD3, ENTPD5 -> Uridine-diphosphatase activity
UCK2, CEP44, UPP1, TK2, TYMP, TK1, UCKL1, DUT, UPRT, CDA, UPP2, DTYMK, UCK1 -> Pyrimidine salvage, and Pyrimidine deoxyribonucleotide biosynthetic process
UCK2, UPP1, TYMP, UCKL1, UPRT, CDA, UPP2, UCK1 -> UMP salvage, and Thymidine phosphorylase activity
CEP44, TK2, TK1, DUT, DTYMK -> Thymidine kinase activity, and Pyrimidine deoxyribonucleotide biosynthetic process
GDA, ADAL, PNP, F7IE12_CALJA, ENSCJAP00000054448, PRTFDC1, MTAP, XDH -> Inosine metabolic process, and Purine salvage
DPYSL5, CASC4, SLC38A8, DPYS, FES, TMEM41B, GOLT1A, DPYSL4, DPYD, SPRYD3, SLC23A2, DPYSL2, CYB5R2, CYB5R4, ETNK1, TMEM116, DPYSL3, DHODH, CYB5R1, GOLT1B, UMPS, ZNF503, PLEKHA6, CRMP1, GPR143 -> Mixed, incl. Hydantoinase/dihydropyrimidinase, and Oxidoreductase FAD-binding domain
DPYSL5, SLC38A8, DPYS, FES, DPYSL4, DPYD, SLC23A2, DPYSL2, CYB5R2, CYB5R4, TMEM116, DPYSL3, DHODH, CYB5R1, UMPS, CRMP1, GPR143 -> Mixed, incl. Hydantoinase/dihydropyrimidinase, and Oxidoreductase FAD-binding domain
DPYS, DPYSL4, DPYD, SLC23A2, CYB5R2, CYB5R4, TMEM116, DPYSL3, DHODH, UMPS, CRMP1 -> Mixed, incl. Hydantoinase/dihydropyrimidinase, and Pyrimidine biosynthesis
DPYS, DPYD, CYB5R4, TMEM116, DHODH, UMPS -> Uracil catabolic process, and Pyrimidine biosynthesis
CASC4, TMEM41B, SPRYD3, GOLT1B, ZNF503 -> Mixed, incl. GOLM1/CASC4 family, and Transmembrane protein 41A/B
AZIN2, AMD1, ALDH4A1, P4HA1, OAZ3, AGMAT, HYKK, PRODH, PYCR2, P4HA2, OAZ1, SAT2, P4HA3, AZIN1, TMED8, NOXRED1, AASS, PYCR1, L3HYPDH, TMC6, BTD, PHYKPL, SMS, PYCR3, SRM, SAT1, ENSCJAP00000056118, ENSCJAP00000059584, ENSCJAP00000061375, ZNF707, ENSCJAP00000067851, ENSCJAP00000068146, ENSCJAP00000070331, PAOX, CRYM, ENSCJAP00000078400 -> Polyamine biosynthetic process, and Proline metabolic process
AMD1, OAZ3, AGMAT, HYKK, OAZ1, SAT2, AZIN1, AASS, BTD, PHYKPL, SMS, SRM, SAT1, ENSCJAP00000056118, ENSCJAP00000059584, ENSCJAP00000061375, ENSCJAP00000067851, ENSCJAP00000068146, ENSCJAP00000070331, PAOX -> Polyamine biosynthetic process, and Lysine catabolic process
AMD1, OAZ3, AGMAT, OAZ1, SAT2, AZIN1, SMS, SRM, SAT1, ENSCJAP00000067851, PAOX -> Polyamine biosynthetic process
AGMAT, SAT2, SRM, SAT1, ENSCJAP00000067851 -> Spermidine binding, and Putrescine biosynthetic process
HYKK, AASS, BTD, PHYKPL, ENSCJAP00000056118, ENSCJAP00000070331 -> Mixed, incl. Lysine catabolic process, and Vanin, C-terminal
ALDH4A1, P4HA1, PRODH, PYCR2, P4HA2, P4HA3, TMED8, NOXRED1, PYCR1, L3HYPDH, PYCR3, CRYM -> Proline metabolic process, and Prolyl 4-hydroxylase alpha-subunit, N-terminal
ALDH4A1, PRODH, PYCR2, PYCR1, PYCR3 -> Pyrroline-5-carboxylate reductase, and Proline metabolism
ABCA6, NNT, NMNAT2, SIRT3, QPRT, NADK, NNMT, CD38, SARM1, SIRT2, NMRK2, SIRT6, SIRT7, NAPRT, MROH6, NMNAT3, SIRT4, NMNAT1, NAMPT, NMRK1, ENSCJAP00000071950, MSLNL, NADSYN1, SIRT5 -> Nicotinate and nicotinamide metabolism, and Nicotinate-nucleotide diphosphorylase (carboxylating) activity
NNT, NMNAT2, SIRT3, QPRT, NADK, NNMT, CD38, SIRT2, NMRK2, SIRT6, SIRT7, NAPRT, NMNAT3, SIRT4, NMNAT1, NAMPT, NMRK1, NADSYN1, SIRT5 -> Nicotinate and nicotinamide metabolism
NNT, NMNAT2, SIRT3, NADK, NNMT, CD38, SIRT2, SIRT6, SIRT7, SIRT4, NMNAT1, NAMPT, NADSYN1, SIRT5 -> Nicotinate and nicotinamide metabolism
NNT, NMNAT2, NADK, NMNAT1, NADSYN1 -> Nicotinamide-nucleotide adenylyltransferase activity, and NAD kinase
SIRT3, NNMT, CD38, SIRT4, NAMPT -> Sirtuin, catalytic core small domain superfamily, and Regulation of polyamine biosynthetic process
QPRT, NMRK2, NAPRT, NMNAT3, NMRK1 -> Ribosylnicotinate kinase activity, and Nicotinate phosphoribosyltransferase-like, C-terminal
IMPA1, ARHGAP42, TTF2, ISYNA1, GFOD2, REC114, MIOX, F7HF11_CALJA, ZCCHC10, IMPA2, ENKD1, NKIRAS2, ENSCJAP00000061600, GFOD1, ENSCJAP00000069291, ENSCJAP00000071525, ENSCJAP00000075274, ENSCJAP00000077038, ENSCJAP00000077604 -> Mixed, incl. Fructose biosynthetic process, and Inositol biosynthetic process
IMPA1, ARHGAP42, TTF2, ISYNA1, GFOD2, REC114, MIOX, IMPA2, ENKD1, NKIRAS2, ENSCJAP00000061600, GFOD1 -> Mixed, incl. Inositol biosynthetic process, and Oxidoreductase family, NAD-binding Rossmann fold
ARHGAP42, GFOD2, ENKD1, ENSCJAP00000061600, GFOD1 -> Oxidoreductase family, NAD-binding Rossmann fold, and Calmodulin-binding
IMPA1, TTF2, ISYNA1, REC114, MIOX, IMPA2 -> Inositol biosynthetic process, and Polynucleotide 3-phosphatase activity
F7HF11_CALJA, ZCCHC10, ENSCJAP00000069291, ENSCJAP00000075274, ENSCJAP00000077038, ENSCJAP00000077604 -> Fructose biosynthetic process, and Zinc-binding dehydrogenase
CPM, SORD, ENTHD1, SHPK, AQP7, PRDM10, MIP, KATNB1, GDPD2, USP24, FRYL, TKFC, AQP4, KATNBL1, ZNHIT2, RBM33, XYLB, AQP8, AQP3, FGGY, AQP10, L2HGDH, GPD2, GK, ERMAP, KATNA1, AQP11, TFEC, KATNAL1, SPRYD4, AQP6, ENSCJAP00000072327, LOC103787232, GDPD4, AQP5 -> Mixed, incl. Water channel activity, and Carbohydrate kinase, FGGY, N-terminal
CPM, SORD, SHPK, AQP7, MIP, GDPD2, USP24, FRYL, TKFC, AQP4, RBM33, XYLB, AQP8, AQP3, FGGY, AQP10, L2HGDH, GPD2, GK, ERMAP, AQP11, TFEC, SPRYD4, AQP6, ENSCJAP00000072327, LOC103787232, GDPD4, AQP5 -> Mixed, incl. Water channel activity, and Carbohydrate kinase, FGGY, N-terminal
CPM, SORD, AQP7, MIP, GDPD2, TKFC, AQP4, XYLB, AQP8, AQP3, AQP10, L2HGDH, GPD2, GK, ERMAP, AQP11, SPRYD4, AQP6, ENSCJAP00000072327, LOC103787232, GDPD4, AQP5 -> Mixed, incl. Water channel activity, and Alditol catabolic process
SORD, AQP7, GDPD2, TKFC, AQP4, XYLB, AQP8, AQP10, L2HGDH, GPD2, GK, AQP11, AQP6, ENSCJAP00000072327, GDPD4, AQP5 -> Major intrinsic protein, and Alditol catabolic process
AQP7, AQP4, AQP8, AQP10, AQP11 -> Aquaporin-like
SORD, TKFC, XYLB, GPD2, ENSCJAP00000072327 -> Alditol catabolic process, and Formation of xylulose-5-phosphate
ENTHD1, PRDM10, KATNB1, KATNBL1, ZNHIT2, KATNA1, KATNAL1 -> Katanin complex, and ENTH domain
ACADSB, HMGCS1, ACADS, GCDH, CRYL1, ECHS1, AUH, ACADM, HADHB, HADHA, ACAA1, HMGCLL1, ETFA, CHAT, BDH1, ECI1, BDH2, HADH, MCCC2, ACADVL, HMGCR, HSD17B4, ETFB, ACOX2, HMGCS2, CRAT, IVD, HMGCL, PCCA, ECI2, AACS, SCP2D1, HPDL, PC, ACAT2, CARTPT, ACAA2, OXCT1, PCCB, AMACR, ACAT1, SMIM44, ACAD8, ACOX1, DECR1, MCCC1, LOC100391255, ENSCJAP00000069067, HLCS, CDY1, ENSCJAP00000071307, ACAD11, EHHADH, ETFDH, ECH1, ENSCJAP00000076852, ENSCJAP00000079027 -> Fatty acid beta-oxidation, and Ketone body metabolism
ACADSB, HMGCS1, ACADS, GCDH, CRYL1, ECHS1, AUH, ACADM, HADHB, HADHA, ACAA1, HMGCLL1, ETFA, BDH1, ECI1, BDH2, HADH, ACADVL, HMGCR, HSD17B4, ETFB, ACOX2, HMGCS2, CRAT, HMGCL, ECI2, AACS, ACAT2, CARTPT, ACAA2, OXCT1, AMACR, ACAT1, SMIM44, ACAD8, ACOX1, DECR1, LOC100391255, CDY1, ENSCJAP00000071307, ACAD11, EHHADH, ETFDH, ECH1, ENSCJAP00000076852, ENSCJAP00000079027 -> Fatty acid beta-oxidation, and Ketone body metabolism
